Oxidative phosphorylation in Polynucleobacter aenigmaticus

Class: Energy metabolism. Proteins placed by automatic annotation (unreviewed entries).

Member: cytochrome-c oxidase (EC 7.1.1.9). Genes: CBI30_01135 (A0A254Q0T4), CBI30_09770 (A0A254Q328)
  4 Fe(II)-[cytochrome c] + O2 + 8 H(+)(in) = 4 Fe(III)-[cytochrome c] + 2 H2O + 4 H(+)(out) [RHEA:11436]
Other members. Genes: CBI30_09755 (A0A254PSQ5)
